Alanine and Aspartate Metabolism in Hamadaea tsunoensis DSM 44101
Subsystem of EMBL GEMs Hamadaea tsunoensis DSM 44101, a genome-scale metabolic model of Hamadaea tsunoensis DSM 44101. It holds 7 reactions and 12 genes.
The model file names no subsystems; reactions are grouped by the subsystem or pathway that their identifiers have in BiGG, VMH, KEGG or MetaCyc, so a group may be only a fragment of its pathway.

reaction | equation | compartment | EC | gene rule | PMID
ALAR: Alanine racemase | L-Alanine <=> D-Alanine | cytosol | 5.1.1.1 | WP_027341757.1 | -
DAAD: D-Amino acid dehydrogenase | D-Alanine + Flavin adenine dinucleotide oxidized + H2O => Flavin adenine dinucleotide reduced + Ammonium + Pyruvate | cytosol | 1.4.99.1 | WP_084558032.1 | -
ALATA_L: L-alanine transaminase | 2-Oxoglutarate + L-Alanine <=> L-Glutamate + Pyruvate | cytosol | 2.6.1.2 | WP_027342855.1 | -
ASPTA: Aspartate transaminase | 2-Oxoglutarate + L-Aspartate <=> L-Glutamate + Oxaloacetate | cytosol | 2.6.1.1 | WP_027342775.1 or WP_027345335.1 or WP_084557083.1 | -
ASNN: L-asparaginase | L-Asparagine + H2O => L-Aspartate + Ammonium | cytosol | 3.5.1.38 | WP_027341045.1 | -
ASNS1: Asparagine synthase (glutamine-hydrolysing) | L-Aspartate + ATP + L-Glutamine + H2O => AMP + L-Asparagine + L-Glutamate + H+ + Diphosphate | cytosol | 6.3.5.4 | WP_027343404.1 or WP_027343714.1 or WP_027345793.1 or WP_084557390.1 | -
ASPO1: L-aspartate oxidase | L-Aspartate + H2O + O2 => Hydrogen peroxide + Ammonium + Oxaloacetate | cytosol | 1.4.3.2 | WP_027343029.1 | -

Genes: WP_027341757.1, WP_027342855.1, WP_027341045.1, WP_027343404.1, WP_027343714.1, WP_027345793.1, WP_084557390.1, WP_027343029.1, WP_027342775.1, WP_027345335.1, WP_084557083.1, WP_084558032.1